CMP-3-deoxy-D-manno-octulosonate biosynthesis in Rhodoferax saidenbachensis

Class: Nucleotide-sugar biosynthesis. Proteins placed by automatic annotation (unreviewed entries).

Sub-pathway: CMP-3-deoxy-D-manno-octulosonate from 3-deoxy-D-manno-octulosonate and CTP
Step 1 of 1: 3-deoxy-manno-octulosonate cytidylyltransferase (EC 2.7.7.38). Genes: kdsB (RS694_08220, A0A1P8K924)
  3-deoxy-alpha-D-manno-oct-2-ulosonate + CTP = CMP-3-deoxy-beta-D-manno-octulosonate + diphosphate [RHEA:23448]
